L-phenylalanine biosynthesis in Rhodoferax saidenbachensis

Class: Amino-acid biosynthesis. Proteins placed by automatic annotation (unreviewed entries).

Sub-pathway: phenylpyruvate from prephenate
Step 1 of 1: prephenate dehydratase (EC 4.2.1.51); chorismate mutase (EC 5.4.99.5). Genes: RS694_06690 (A0A1P8K8C2)
  prephenate + H(+) = 3-phenylpyruvate + CO2 + H2O [RHEA:21648]
  chorismate = prephenate [RHEA:13897]
